Reactions with no subsystem in Saccharopolyspora jiangxiensis CGMCC 4 3529
Subsystem of EMBL GEMs Saccharopolyspora jiangxiensis CGMCC 4 3529, a genome-scale metabolic model of Saccharopolyspora jiangxiensis CGMCC 4 3529. It holds 15 reactions and 11 genes.

- Arsenate + Reduced thioredoxin -> Arsenite + H2O + Oxidized thioredoxin in the cytosol. Arsenate reductase (thioredoxin) (EC 1.20.4.4), encoded by WP_093354778.1.
- (S)-3-Hydroxydodecanoyl-CoA <-> H2O + Trans Dodec 2 enoyl CoA in the cytosol. 3 hydroxyacyl CoA dehydratase  3 hydroxydodecanoyl CoA, encoded by WP_093358049.1.
- Reduced FMN + NADP+ -> FMN + H+ + NADPH in the cytosol. NAD(P)H-flavin oxidoreductase (EC 1.5.1.39), encoded by WP_093356082.1.
- (S)-2-Acetolactate + H+ + NADPH -> (R)-2,3-Dihydroxy-3-methylbutanoate + NADP+ in the cytosol. Acetohydroxy acid isomeroreductase (EC 1.1.1.86), encoded by WP_093357533.1.
- 3-Oxohexanoyl-CoA + CoA -> Acetyl-CoA + Butanoyl-CoA in the cytosol. 3-ketoacyl-CoA thiolase (EC 2.3.1.9), encoded by WP_093349473.1 or WP_093350681.1 or WP_093358007.1.
- Acetoacetyl-CoA + Acetyl-CoA + H2O -> CoA + H+ + Hydroxymethylglutaryl CoA in the cytosol. Hydroxymethylglutaryl CoA synthase (ir) (EC 2.3.3.10), no gene assigned.
- 3-Oxooctanoyl-CoA + CoA -> Acetyl-CoA + Hexanoyl-CoA (n-C6:0CoA) in the cytosol. 3-ketoacyl-CoA thiolase (EC 2.3.1.9), encoded by WP_093349473.1 or WP_093350681.1 or WP_093358007.1.
- 3-Oxodecanoyl-CoA + CoA -> Acetyl-CoA + Octanoyl-CoA (n-C8:0CoA) in the cytosol. 3-ketoacyl-CoA thiolase (EC 2.3.1.9), encoded by WP_093349473.1 or WP_093350681.1 or WP_093358007.1.
- 3-Oxododecanoyl-CoA + CoA -> Acetyl-CoA + Decanoyl-CoA (n-C10:0CoA) in the cytosol. 3-ketoacyl-CoA thiolase (EC 2.3.1.9), encoded by WP_093349473.1 or WP_093350681.1 or WP_093358007.1.
- 3-Oxotetradecanoyl-CoA + CoA -> Acetyl-CoA + Dodecanoyl-CoA (n-C12:0CoA) in the cytosol. 3-ketoacyl-CoA thiolase (EC 2.3.1.9), encoded by WP_093349473.1 or WP_093350681.1 or WP_093358007.1.
- 3-Oxohexadecanoyl-CoA + CoA -> Acetyl-CoA + Tetradecanoyl-CoA (n-C14:0CoA) in the cytosol. 3-ketoacyl-CoA thiolase (EC 2.3.1.9), encoded by WP_093349473.1 or WP_093350681.1 or WP_093358007.1.
- H+ + NADH + O2 -> Hydrogen peroxide + NAD+ in the cytosol. NADH oxidase (EC 1.6.3.3), encoded by WP_093356694.1 and WP_093357368.1.
- 3-Phospho-D-glycerate <-> D-Glycerate 2-phosphate in the cytosol. Phosphoglycerate mutase (EC 5.4.2.12), encoded by WP_093351594.1.
- D-Glucose 6-phosphate + H2O -> D-Glucose + Phosphate in the cytosol. PPGKr (EC 3.1.3.9), encoded by WP_093157485.1.
- 0.000215957 10-Formyltetrahydrofolate + 0.497466 L-Alanine + 0.000215957 S-Adenosyl-L-methionine + 0.286451 L-Arginine + 0.233442 L-Asparagine + 0.233442 L-Aspartate + 52.4155 ATP + 0.00504062 Calcium + 0.00504062 Chloride + 0.000557809 CoA + 9.68419e-05 Co2+ + 0.129292 CTP + 0.000686609 Cu2+ + 0.0886878 L-Cysteine + 0.0253397 DATP + 0.0261638 DCTP + 0.0261638 DGTP + 0.0253397 DTTP + 0.000215957 FAD + 0.00650293 Fe2+ + 0.00756142 Fe3+ + 0.254849 L-Glutamine + 0.254849 L-Glutamate + 0.59329 Glycine + 0.208303 GTP + 47.0666 H2O + 0.0917461 L-Histidine + 0.281354 L-Isoleucine + 0.189029 Potassium + 0.436303 L-Leucine + 0.332324 L-Lysine + 0.148832 L-Methionine + 0.00840103 Magnesium + 0.000215957 5,10-Methylenetetrahydrofolate + 0.000669178 Mn2+ + 9.68419e-05 Menaquinol 8 + 0.00177318 NAD+ + 0.000432883 NADP+ + 0.179414 L-Phenylalanine + 0.214074 L-Proline + 0.000215957 Pyridoxal 5'-phosphate + 0.000215957 Riboflavin + 0.208977 L-Serine + 0.004201 Sulfate + 0.000215957 5,6,7,8-Tetrahydrofolate + 0.000215957 Thiamine diphosphate + 0.245675 L-Threonine + 0.0550478 L-Tryptophan + 0.133541 L-Tyrosine + 0.0968419 Undecaprenyl-diphospho-N-acetylmuramoyl-(N-acetylglucosamine)-L-ala-D-glu-meso-2,6-diaminopimeloyl-D-ala-D-ala + 0.139553 UTP + 0.409798 L-Valine + 0.000330231 Zinc -> 52.2462 ADP + 52.2462 H+ + 52.242 Phosphate + 0.749462 Diphosphate in the cytosol. Biomass reaction, no gene assigned.

Genes: WP_093354778.1, WP_093358049.1, WP_093356082.1, WP_093357533.1, WP_093349473.1, WP_093350681.1, WP_093358007.1, WP_093356694.1, WP_093357368.1, WP_093351594.1, WP_093157485.1